Folate Metabolism in Paracoccus tibetensis CGMCC 1 8925
Subsystem of EMBL GEMs Paracoccus tibetensis CGMCC 1 8925, a genome-scale metabolic model of Paracoccus tibetensis CGMCC 1 8925. It holds 12 reactions and 11 genes.
The model file names no subsystems; reactions are grouped by the subsystem or pathway that their identifiers have in BiGG, VMH, KEGG or MetaCyc, so a group may be only a fragment of its pathway.

1. Glycolaldehyde dehydrogenase (GCALDD), EC 1.2.1.21
   Glycolaldehyde + H2O + Nicotinamide adenine dinucleotide → Glycolate + 2 H+ + Nicotinamide adenine dinucleotide - reduced  (cytosol)
   Genes: WP_090739836.1 or WP_090746853.1

2. 2-amino-4-hydroxy-6-hydroxymethyldihydropteridine diphosphokinase (HPPK)
   ATP + 2 Amino 4 hydroxy 6 hydroxymethyl 7 8 dihydropteridine → AMP + H+ + 2 Amino 4 hydroxy 6 hydroxymethyl 7 8 dihydropteridine diphosphate  (cytosol)
   Genes: WP_090746565.1

3. Dihydropteroate synthase (FOLD3), EC 2.5.1.15
   4-Aminobenzoate + 2 Amino 4 hydroxy 6 hydroxymethyl 7 8 dihydropteridine diphosphate → Dihydropteroate + Diphosphate  (cytosol)
   Genes: WP_090741761.1 or WP_090746565.1

4. Methylenetetrahydrofolate dehydrogenase (NADP) (MTHFD), EC 1.5.1.5
   5,10-Methylenetetrahydrofolate + Nicotinamide adenine dinucleotide phosphate ⇌ 5,10-Methenyltetrahydrofolate + Nicotinamide adenine dinucleotide phosphate - reduced  (cytosol)
   Genes: WP_090746803.1

5. Methenyltetrahydrofolate cyclohydrolase (MTHFC), EC 3.5.4.9
   H2O + 5,10-Methenyltetrahydrofolate ⇌ 10-Formyltetrahydrofolate + H+  (cytosol)
   Genes: WP_090739710.1 or WP_090746803.1

6. Formyltetrahydrofolate deformylase (FTHFD), EC 3.5.1.10
   10-Formyltetrahydrofolate + H2O → Formate + H+ + 5,6,7,8-Tetrahydrofolate  (cytosol)
   Genes: WP_090743854.1 or WP_090746834.1

7. Formate-tetrahydrofolate ligase (FTHFLi), EC 6.3.4.3
   ATP + Formate + 5,6,7,8-Tetrahydrofolate → 10-Formyltetrahydrofolate + ADP + Phosphate  (cytosol)
   Genes: WP_090739710.1

8. Tetrahydrofolate aminomethyltransferase (THFAT), EC 2.1.2.10
   H2O + 5,10-Methenyltetrahydrofolate → 5-Formyltetrahydrofolate + H+  (cytosol)
   Genes: WP_090745203.1

9. 5 formethyltetrahydrofolate cyclo ligase (FTHFCL), EC 6.3.3.2
   5-Formyltetrahydrofolate + ATP → ADP + 5,10-Methenyltetrahydrofolate + Phosphate  (cytosol)
   Genes: WP_090741632.1

10. 5-Formyltetrahydrofolate (GLUFT), EC 2.1.2.5
   5-Formyltetrahydrofolate + L-Glutamate + H+ → 5,6,7,8-Tetrahydrofolate + N-Formyl-L-glutamate  (cytosol)

11. 5,10-methylenetetrahydrofolate reductase (NADH) (MTHFR2), EC 1.5.1.20
   2 H+ + 5,10-Methylenetetrahydrofolate + Nicotinamide adenine dinucleotide - reduced → 5-Methyltetrahydrofolate + Nicotinamide adenine dinucleotide  (cytosol)
   Genes: WP_090742771.1

12. 5,10-methylenetetrahydrofolate reductase (NADH) (MTHFR2_1), EC 1.5.1.20
   H+ + 5,10-Methylenetetrahydrofolate + Nicotinamide adenine dinucleotide - reduced → 5-Methyltetrahydrofolate + Nicotinamide adenine dinucleotide  (cytosol)
   Genes: WP_090742771.1

Genes: WP_090741761.1, WP_090746565.1, WP_090741632.1, WP_090743854.1, WP_090746834.1, WP_090739710.1, WP_090739836.1, WP_090746853.1, WP_090746803.1, WP_090742771.1, WP_090745203.1